Nitrate reduction (denitrification) in Pukyongiella litopenaei

Class: Nitrogen metabolism. Proteins placed by automatic annotation (unreviewed entries).

Sub-pathway: dinitrogen from nitrate
Step 4 of 4: nitrous-oxide reductase (EC 1.7.2.4). Genes: nosZ (C6Y53_13545, A0A2S0MSE8)
  N2 + 2 Fe(III)-[cytochrome c] + H2O = nitrous oxide + 2 Fe(II)-[cytochrome c] + 2 H(+) [RHEA:43108]
